Pathway: Methane metabolism - Sulfitobacter donghicola
KEGG pathway sdo00680
Organism: Sulfitobacter donghicola (Prokaryotes > Bacteria > Alphaproteobacteria > Sulfitobacter)
Derived from the reference map by orthology, which does not show that the pathway is active here.
Class: Metabolism > Energy metabolism

Methane is metabolized principally by methanotrophs and methanogens in the global carbon cycle. Methanotrophs consume methane as the only source of carbon, while methanogens produce methane as a metabolic byproduct. Methylotrophs, which are microorganisms that can obtain energy for growth by oxidizing one-carbon compounds, such as methanol and methane, are situated between methanotrophs and methanogens. Methanogens can obtain energy for growth by converting a limited number of substrates to methane under anaerobic conditions. Three types of methanogenic pathways are known: CO2 to methane, methanol to methane, and acetate to methane. Methanogens use 2-mercaptoethanesulfonate (CoM; coenzyme M) as the terminal methyl carrier in methanogenesis and have four enzymes for CoM biosynthesis. Coenzyme B-Coenzyme M heterodisulfide reductase (Hdr), requiring for the final reaction steps of methanogenic pathway, is divided into two types: cytoplasmic HdrABC in most methanogens and membrane-bound HdrED in Methanosarcina species. In methanotrophs and methyltrophs methane is oxidized to form formaldehyde, which is at the diverging point for further oxidation to CO2 for energy source and assimilation for biosynthesis. There are three pathways that convert formaldehyde to C2 or C3 compounds: serine pathway, ribulose monophosphate pathway, and xylulose monophosphate pathway. The first two pathways are found in prokaryotes and the third is found in yeast. As a special case of methylotrophs, various amines can be used as carbon sources in trimethylamine metabolism.

## Formaldehyde assimilation, ribulose monophosphate pathway (module M00345, complete in this genome)
1) D-Ribulose 5-phosphate + Formaldehyde <=> D-arabino-Hex-3-ulose 6-phosphate (R05338, EC 4.1.2.43). Catalysed by 3-hexulose-6-phosphate synthase: hxlA (SD1155_05640).
2) D-arabino-Hex-3-ulose 6-phosphate <=> D-Fructose 6-phosphate (R05339, EC 5.3.1.27). Catalysed by 6-phospho-3-hexuloisomerase: hxlB (SD1155_05645).
3) D-Fructose 6-phosphate => D-Fructose 1,6-bisphosphate. ATP + D-Fructose 6-phosphate <=> ADP + D-Fructose 1,6-bisphosphate (R00756, EC 2.7.1.11). Catalysed by 6-phosphofructokinase 1: pfkA (SD1155_10505).
4) D-Fructose 1,6-bisphosphate <=> D-Glyceraldehyde 3-phosphate. D-Fructose 1,6-bisphosphate <=> Glycerone phosphate + D-Glyceraldehyde 3-phosphate (R01068, EC 4.1.2.13). Catalysed by fructose-bisphosphate aldolase, class I: SD1155_02810; fructose-bisphosphate aldolase, class II: fba (SD1155_00335).

## Further reactions
* Glycine => L-Serine. 5,10-Methylenetetrahydrofolate + Glycine + H2O <=> Tetrahydrofolate + L-Serine (R00945, EC 2.1.2.1). Catalysed by glycine hydroxymethyltransferase: SD1155_00270.
* 2-Phospho-D-glycerate <=> Phosphoenolpyruvate. 2-Phospho-D-glycerate <=> Phosphoenolpyruvate + H2O (R00658, EC 4.2.1.11). Catalysed by enolase 1/2/3: SD1155_06670.
* Oxaloacetate => (S)-Malate. (S)-Malate + NAD+ <=> Oxaloacetate + NADH + H+ (R00342, EC 1.1.1.37). Catalysed by malate dehydrogenase: mdh (SD1155_06240).
* Acetate <=> Acetyl phosphate. ATP + Acetate <=> ADP + Acetyl phosphate (R00315, EC 2.7.2.1). Catalysed by acetate kinase: SD1155_10565.
* Acetyl phosphate <=> Acetyl-CoA. Acetyl-CoA + Orthophosphate <=> CoA + Acetyl phosphate (R00230, EC 2.3.1.8). Catalysed by phosphate acetyltransferase: pta (SD1155_05715).
* Acetate <=> Acetyl-CoA. ATP + Acetate + CoA <=> AMP + Diphosphate + Acetyl-CoA (R00235, EC 6.2.1.1). Catalysed by acetyl-CoA synthetase: SD1155_10695, SD1155_02855.
* (2R)-3-Sulfolactate => 3-Sulfopyruvate. (2R)-3-Sulfolactate + NAD+ <=> 3-Sulfopyruvate + NADH + H+ (R07136, EC 1.1.1.37). Catalysed by malate dehydrogenase: mdh.
* D-Fructose 1,6-bisphosphate => D-Fructose 6-phosphate. D-Fructose 1,6-bisphosphate + H2O <=> D-Fructose 6-phosphate + Orthophosphate (R00762, EC 3.1.3.11). Catalysed by fructose-1,6-bisphosphatase III: SD1155_02280.
* 3-Phospho-D-glycerate => 3-Phosphonooxypyruvate. 3-Phospho-D-glycerate + NAD+ <=> 3-Phosphonooxypyruvate + NADH + H+ (R01513, EC 1.1.1.95). Catalysed by D-3-phosphoglycerate dehydrogenase / 2-oxoglutarate reductase: SD1155_10630.
* L-Serine => 5,10-Methylenetetrahydromethanopterin. L-Serine + 5,6,7,8-Tetrahydromethanopterin <=> 5,10-Methylenetetrahydromethanopterin + Glycine + H2O (R09099, EC 2.1.2.1). Catalysed by glycine hydroxymethyltransferase: SD1155_00270.
* 2-Phospho-D-glycerate <=> 3-Phospho-D-glycerate (R01518, EC 5.4.2.11, 5.4.2.12). Catalysed by 2,3-bisphosphoglycerate-dependent phosphoglycerate mutase: gpmA (SD1155_01865), SD1155_04765; 2,3-bisphosphoglycerate-independent phosphoglycerate mutase: SD1155_06665.
* Formate => CO2. Formate + NAD+ <=> H+ + CO2 + NADH (R00519, EC 1.17.1.9). Catalysed by formate dehydrogenase major subunit: SD1155_01210.

## Modules complete in this genome
* Formaldehyde assimilation, ribulose monophosphate pathway (M00345)
